Gut microbiome atlas model msp_0958: Fructose and mannose metabolism
Organism: unclassified Flavonifractor (metagenomic species pangenome msp_0958)
3 reactions.
The model file names no subsystems; reactions are grouped by the subsystem or pathway that their identifiers have in BiGG, VMH, KEGG or MetaCyc, so a group may be only a fragment of its pathway.

1. D-Glucitol:NAD+ 2-oxidoreductase, EC 1.1.1.14, 1.1.1.15
   NAD + Sorbitol <-> NADH + H+ + D-Fructose  (cytosol)

2. L-Fuculose-1-phosphate lactaldehyde-lyase, EC 4.1.2.17
   L-Fuculose1-phosphate <-> Glycerone-phosphate + L-Lactaldehyde  (cytosol)

3. D-Fructose 1-phosphate D-glyceraldehyde-3-phosphate-lyase, EC 4.1.2.13
   D-fructose-1-phosphate -> Glycerone-phosphate + D-Glyceraldehyde  (cytosol)